Glyoxylate cycle in Drechmeria coniospora

Class: Carbohydrate metabolism. Proteins placed by automatic annotation (unreviewed entries).

Sub-pathway: (S)-malate from isocitrate
Step 2 of 2: malate synthase (EC 2.3.3.9). Genes: DCS_01044 (A0A151GS50)
  glyoxylate + acetyl-CoA + H2O = (S)-malate + CoA + H(+) [RHEA:18181]
